L-proline biosynthesis in Limnohabitans curvus

Class: Amino-acid biosynthesis. Proteins placed by automatic annotation (unreviewed entries).

Sub-pathway: L-glutamate 5-semialdehyde from L-glutamate
Step 1 of 2: glutamate 5-kinase (EC 2.7.2.11). Genes: proB (B9Z44_04905, A0A315EQ76)
  L-glutamate + ATP = L-glutamyl 5-phosphate + ADP [RHEA:14877]
Step 2 of 2: glutamate-5-semialdehyde dehydrogenase (EC 1.2.1.41). Genes: proA (B9Z44_06480, A0A315EQZ4)
  L-glutamate 5-semialdehyde + phosphate + NADP(+) = L-glutamyl 5-phosphate + NADPH + H(+) [RHEA:19541]

Sub-pathway: L-proline from L-glutamate 5-semialdehyde
Step 1 of 1: pyrroline-5-carboxylate reductase (EC 1.5.1.2). Genes: proC (B9Z44_08290, A0A315EXU6)
  L-proline + NAD(+) = (S)-1-pyrroline-5-carboxylate + NADH + 2 H(+) [RHEA:14105]
  L-proline + NADP(+) = (S)-1-pyrroline-5-carboxylate + NADPH + 2 H(+) [RHEA:14109]
